Organism: Escherichia coli APEC O1. Proteins placed by automatic annotation (unreviewed entries).

Sub-pathway: propanoate from L-threonine
Step 1 of 4: threonine ammonia-lyase (EC 4.3.1.19); L-serine ammonia-lyase (EC 4.3.1.17). Genes: tdcB (APECO1_3307, A0A0H2Z354)
  L-threonine = 2-oxobutanoate + NH4(+) [RHEA:22108]
  L-serine = pyruvate + NH4(+) [RHEA:19169]
Step 4 of 4: propionate kinase (EC 2.7.2.15). Genes: tdcD (APECO1_3309, A0A0H2Z3Y9)
  propanoate + ATP = propanoyl phosphate + ADP [RHEA:23148]

Pathway: L-threonine degradation via propanoate pathway (amino-acid degradation) in Escherichia coli APEC O1.
